Thhalv10016819m.g targets
Eutrema salsugineum, PlantRegMap

Method: promoter motif matches that lie in conserved elements or pass the FunTFBS conservation filter

Targets with a functional binding site (FunTFBS) (19):
Thhalv10001383m.g, Thhalv10001686m.g, Thhalv10002662m.g, Thhalv10003134m.g, Thhalv10004212m.g, Thhalv10006386m.g, Thhalv10008567m.g, Thhalv10009410m.g, Thhalv10014554m.g, Thhalv10016276m.g, Thhalv10018227m.g, Thhalv10018394m.g, Thhalv10018802m.g, Thhalv10019926m.g, Thhalv10020304m.g, Thhalv10021060m.g, Thhalv10028554m.g, Thhalv10028558m.g, Thhalv10028705m.g

Targets with a motif in a conserved element (114):
Thhalv10000794m.g, Thhalv10001020m.g, Thhalv10001514m.g, Thhalv10001541m.g, Thhalv10001715m.g, Thhalv10001739m.g, Thhalv10002669m.g, Thhalv10003429m.g, Thhalv10003785m.g, Thhalv10003983m.g, Thhalv10004556m.g, Thhalv10005002m.g, Thhalv10005132m.g, Thhalv10005461m.g, Thhalv10005791m.g, Thhalv10006622m.g, Thhalv10006721m.g, Thhalv10006845m.g, Thhalv10007149m.g, Thhalv10007328m.g, Thhalv10007661m.g, Thhalv10007778m.g, Thhalv10007813m.g, Thhalv10007867m.g, Thhalv10008090m.g,
Thhalv10008294m.g, Thhalv10008423m.g, Thhalv10008437m.g, Thhalv10008599m.g, Thhalv10008620m.g, Thhalv10008743m.g, Thhalv10008757m.g, Thhalv10009025m.g, Thhalv10009415m.g, Thhalv10009576m.g, Thhalv10009594m.g, Thhalv10009734m.g, Thhalv10010496m.g, Thhalv10010527m.g, Thhalv10010923m.g, Thhalv10012446m.g, Thhalv10012582m.g, Thhalv10012591m.g, Thhalv10012736m.g, Thhalv10013413m.g, Thhalv10013521m.g, Thhalv10013523m.g, Thhalv10013540m.g, Thhalv10013892m.g, Thhalv10014244m.g,
Thhalv10014325m.g, Thhalv10014925m.g, Thhalv10015278m.g, Thhalv10015779m.g, Thhalv10015909m.g, Thhalv10015922m.g, Thhalv10015926m.g, Thhalv10016057m.g, Thhalv10016170m.g, Thhalv10016594m.g, Thhalv10016651m.g, Thhalv10016802m.g, Thhalv10016943m.g, Thhalv10016979m.g, Thhalv10017002m.g, Thhalv10017372m.g, Thhalv10017453m.g, Thhalv10017474m.g, Thhalv10017599m.g, Thhalv10017713m.g, Thhalv10017838m.g, Thhalv10017874m.g, Thhalv10017875m.g, Thhalv10018180m.g, Thhalv10018208m.g,
Thhalv10018683m.g, Thhalv10018798m.g, Thhalv10019142m.g, Thhalv10019228m.g, Thhalv10019376m.g, Thhalv10019654m.g, Thhalv10019693m.g, Thhalv10020042m.g, Thhalv10020162m.g, Thhalv10020643m.g, Thhalv10020879m.g, Thhalv10021276m.g, Thhalv10021662m.g, Thhalv10021689m.g, Thhalv10021933m.g, Thhalv10021999m.g, Thhalv10022019m.g, Thhalv10022452m.g, Thhalv10023745m.g, Thhalv10023853m.g, Thhalv10024372m.g, Thhalv10024701m.g, Thhalv10025116m.g, Thhalv10025119m.g, Thhalv10025487m.g,
Thhalv10025646m.g, Thhalv10025670m.g, Thhalv10025695m.g, Thhalv10025847m.g, Thhalv10026017m.g, Thhalv10026094m.g, Thhalv10026416m.g, Thhalv10026827m.g, Thhalv10026877m.g, Thhalv10027160m.g, Thhalv10027630m.g, Thhalv10028571m.g, Thhalv10028687m.g, Thhalv10029342m.g
